One subsystem of Path2Models BMID000000142417, a genome-scale metabolic model of Eremothecium cymbalariae (strain CBS 270.75 / DBVPG 7215 / KCTC 17166 / NRRL Y-17582): 13 reactions and 8 genes.
The model assigns no subsystems; reactions are grouped by the KEGG pathway of their KEGG reaction, so a group may be only a fragment of its pathway. Arrows are two-way because the pipeline did not curate directions.

1. Nicotinate-nucleotide:pyrophosphate phosphoribosyltransferase (carboxylating), EC 2.4.2.19
   2 H(+) + 5-phosphoribosyl diphosphate + quinolinate(2-) <-> diphosphate(3-) + CO(2) + nicotinate beta-D-ribonucleotide  (intracellular)
   Genes: BNA6

2. ATP:beta-D-ribosylnicotinate 5-phosphotransferase, EC 2.7.1.173
   H(+) + nicotinate beta-D-ribonucleotide + ADP <-> beta-D-ribosylnicotinate + ATP  (intracellular)
   Genes: NRK1

3. Nicotinate D-ribonucleoside:orthophosphate ribosyltransferase, EC 2.4.2.1
   H(+) + nicotinate + alpha-D-ribose 1-phosphate(2-) <-> beta-D-ribosylnicotinate + phosphate  (intracellular)
   Genes: PNP1

4. nicotinate D-ribonucleoside ribohydrolase, EC 3.2.2.3
   H(+) + nicotinate + beta-D-ribose <-> beta-D-ribosylnicotinate + H2O  (intracellular)
   Genes: URH1

5. ATP:nicotinamide-nucleotide adenylyltransferase, EC 2.7.7.1, 2.7.7.18
   H(+) + nicotinate beta-D-ribonucleotide + ATP <-> diphosphate(3-) + deamido-NAD(2-)  (intracellular)
   Genes: Ecym_7352

6. Deamido-NAD+:L-glutamine amido-ligase (AMP-forming), EC 6.3.1.5, 6.3.5.1
   H2O + ATP + deamido-NAD(2-) + L-glutamine zwitterion <-> H(+) + diphosphate(3-) + AMP + NAD(+) + L-glutamate  (intracellular)
   Genes: QNS1

7. ATP:nicotinamide-nucleotide adenylyltransferase, EC 2.7.7.1, 2.7.7.18
   H(+) + ATP + beta-nicotinamide D-ribonucleotide <-> diphosphate(3-) + NAD(+)  (intracellular)
   Genes: Ecym_7352

8. deamido-NAD+:ammonia ligase (AMP-forming), EC 6.3.1.5, 6.3.5.1
   H(+) + diphosphate(3-) + AMP + NAD(+) <-> NH4(+) + ATP + deamido-NAD(2-)  (intracellular)
   Genes: QNS1

9. Nicotinamide amidohydrolase, EC 3.5.1.19
   H2O + nicotinamide <-> NH4(+) + nicotinate  (intracellular)
   Genes: PNC1

10. Nicotinate D-ribonucleotide:diphosphate phosphoribosyltransferase, EC 2.4.2.11
   H(+) + nicotinate + 5-phosphoribosyl diphosphate <-> diphosphate(3-) + nicotinate beta-D-ribonucleotide  (intracellular)
   Genes: NPT1

11. ATP:N-ribosylnicotinamide 5'-phosphotransferase, EC 2.7.1.22
   H(+) + beta-nicotinamide D-ribonucleotide + ADP <-> beta-nicotinamide D-riboside + ATP  (intracellular)
   Genes: NRK1

12. N-Ribosylnicotinamide:orthophosphate ribosyltransferase, EC 2.4.2.1
   H(+) + nicotinamide + alpha-D-ribose 1-phosphate(2-) <-> beta-nicotinamide D-riboside + phosphate  (intracellular)
   Genes: PNP1

13. N-ribosylnicotinamide ribohydrolase, EC 3.2.2.1, 3.2.2.3
   H(+) + nicotinamide + beta-D-ribose <-> beta-nicotinamide D-riboside + H2O  (intracellular)
   Genes: URH1

Subsystem: Nicotinate and nicotinamide metabolism